Organism: Maribacter algarum (ex Zhang et al. 2020). Proteins placed by automatic annotation (unreviewed entries).

Member: D-alanine--D-alanine ligase (EC 6.3.2.4). Genes: ddl (FEE95_15710, A0A5S3PNM5)
  2 D-alanine + ATP = D-alanyl-D-alanine + ADP + phosphate + H(+) [RHEA:11224]
Member: UDP-N-acetylmuramate dehydrogenase (EC 1.3.1.98). Genes: murB (FEE95_15865, A0A5S3PR16)
  UDP-N-acetyl-alpha-D-muramate + NADP(+) = UDP-N-acetyl-3-O-(1-carboxyvinyl)-alpha-D-glucosamine + NADPH + H(+) [RHEA:12248]
Member: glutamate racemase (EC 5.1.1.3). Genes: murI (FEE95_16860, A0A5S3PPD2)
  L-glutamate = D-glutamate [RHEA:12813]
Member: UDP-N-acetylmuramoyl-L-alanine--D-glutamate ligase (EC 6.3.2.9). Genes: murD (FEE95_16385, A0A5S3PU35)
  UDP-N-acetyl-alpha-D-muramoyl-L-alanine + D-glutamate + ATP = UDP-N-acetyl-alpha-D-muramoyl-L-alanyl-D-glutamate + ADP + phosphate + H(+) [RHEA:16429]
Member: UDP-N-acetylglucosamine 1-carboxyvinyltransferase (EC 2.5.1.7). Genes: murA (FEE95_13785, A0A5S3QJ00)
  phosphoenolpyruvate + UDP-N-acetyl-alpha-D-glucosamine = UDP-N-acetyl-3-O-(1-carboxyvinyl)-alpha-D-glucosamine + phosphate [RHEA:18681]
Member: UDP-N-acetylmuramate--L-alanine ligase (EC 6.3.2.8). Genes: murC (FEE95_16370, A0A5S3QFY8)
  UDP-N-acetyl-alpha-D-muramate + L-alanine + ATP = UDP-N-acetyl-alpha-D-muramoyl-L-alanine + ADP + phosphate + H(+) [RHEA:23372]
Member: UDP-N-acetylmuramoyl-L-alanyl-D-glutamate--2,6-diaminopimelate ligase (EC 6.3.2.13). Genes: murE (FEE95_16395, A0A5S3PP00)
  UDP-N-acetyl-alpha-D-muramoyl-L-alanyl-D-glutamate + meso-2,6-diaminopimelate + ATP = UDP-N-acetyl-alpha-D-muramoyl-L-alanyl-gamma-D-glutamyl-meso-2,6-diaminopimelate + ADP + phosphate + H(+) [RHEA:23676]
Member: UDP-N-acetylmuramoyl-tripeptide--D-alanyl-D-alanine ligase (EC 6.3.2.10). Genes: murF (FEE95_16950, A0A5S3PPC2)
  D-alanyl-D-alanine + UDP-N-acetyl-alpha-D-muramoyl-L-alanyl-gamma-D-glutamyl-meso-2,6-diaminopimelate + ATP = UDP-N-acetyl-alpha-D-muramoyl-L-alanyl-gamma-D-glutamyl-meso-2,6-diaminopimeloyl-D-alanyl-D-alanine + ADP + phosphate + H(+) [RHEA:28374]
Member: phospho-N-acetylmuramoyl-pentapeptide-transferase (EC 2.7.8.13). Genes: mraY (FEE95_16390, A0A5S3PPA3)
  UDP-N-acetyl-alpha-D-muramoyl-L-alanyl-gamma-D-glutamyl-meso-2,6-diaminopimeloyl-D-alanyl-D-alanine + di-trans,octa-cis-undecaprenyl phosphate = di-trans,octa-cis-undecaprenyl diphospho-N-acetyl-alpha-D-muramoyl-L-alanyl-D-glutamyl-meso-2,6-diaminopimeloyl-D-alanyl-D-alanine + UMP [RHEA:28386]
Member: undecaprenyldiphospho-muramoylpentapeptide beta-N-acetylglucosaminyltransferase (EC 2.4.1.227). Genes: murG (FEE95_16375, A0A5S3PNZ1)
  di-trans,octa-cis-undecaprenyl diphospho-N-acetyl-alpha-D-muramoyl-L-alanyl-D-glutamyl-meso-2,6-diaminopimeloyl-D-alanyl-D-alanine + UDP-N-acetyl-alpha-D-glucosamine = di-trans,octa-cis-undecaprenyl diphospho-[N-acetyl-alpha-D-glucosaminyl-(1->4)]-N-acetyl-alpha-D-muramoyl-L-alanyl-D-glutamyl-meso-2,6-diaminopimeloyl-D-alanyl-D-alanine + UDP + H(+) [RHEA:31227]

Pathway: peptidoglycan biosynthesis (cell wall biogenesis) in Maribacter algarum (ex Zhang et al. 2020).
